Cell wall organisation > hemicellulose > xyloglucan > biosynthesis
Davidia involucrata, MapMan bin assignment (PLAZA 5.0)

Identifier: 21.2.1.1
Parent bin: Cell wall organisation > hemicellulose > xyloglucan
Child terms with annotated genes: Cell wall organisation > hemicellulose > xyloglucan > biosynthesis > 1,4-beta-glucan synthase (CSLC) (5); Cell wall organisation > hemicellulose > xyloglucan > biosynthesis > 1,6-alpha-xylosyltransferase (XXT) (5); Cell wall organisation > hemicellulose > xyloglucan > biosynthesis > 1,2-beta-galactosyltransferase (MUR3) (1); Cell wall organisation > hemicellulose > xyloglucan > biosynthesis > 1,2-alpha-fucosyltransferase (FUT) (1); Cell wall organisation > hemicellulose > xyloglucan > biosynthesis > galactosyltransferase (XLT2) (3)

Cell wall organisation > hemicellulose > xyloglucan > biosynthesis > 1,4-beta-glucan synthase (CSLC) (5):
Dinv33522, Dinv34331, Dinv08685, Dinv35033, Dinv37797

Cell wall organisation > hemicellulose > xyloglucan > biosynthesis > 1,6-alpha-xylosyltransferase (XXT) (5):
Dinv10657 Dinv29742 Dinv34095 Dinv38745 Dinv44381

Cell wall organisation > hemicellulose > xyloglucan > biosynthesis > 1,2-beta-galactosyltransferase (MUR3) (1):
Dinv19264

Cell wall organisation > hemicellulose > xyloglucan > biosynthesis > 1,2-alpha-fucosyltransferase (FUT) (1):
Dinv10649

Cell wall organisation > hemicellulose > xyloglucan > biosynthesis > galactosyltransferase (XLT2) (3):
- Dinv08001
- Dinv26879
- Dinv28523
